# Sulfur metabolism - Actomonas aquatica
KEGG pathway aaqw00920
Organism: Actomonas aquatica (Prokaryotes > Bacteria > Verrucomicrobiota > Actomonas)
The steps and any description are KEGG's general ones. This genome's genes are matched to them by orthology.
Class: Metabolism > Energy metabolism

Sulfur is an essential element for life and the metabolism of organic sulfur compounds plays an important role in the global sulfur cycle. Sulfur occurs in various oxidation states ranging from +6 in sulfate to -2 in sulfide (H2S). Sulfate reduction can occur in both an energy consuming assimilatory pathway and an energy producing dissimilatory pathway. The assimilatory pathway, which is found in a wide range of organisms, produces reduced sulfur compounds for the biosynthesis of S-containing amino acids and does not lead to direct excretion of sulfide. In the dissimilatory pathway, which is restricted to obligatory anaerobic bacterial and archaeal lineages, sulfate (or sulfur) is the terminal electron acceptor of the respiratory chain producing large quantities of inorganic sulfide. Both pathways start from the activation of sulfate by reaction with ATP to form adenylyl sulfate (APS). In the assimilatory pathway APS is converted to 3'-phosphoadenylyl sulfate (PAPS) and then reduced to sulfite, and sulfite is further reduced to sulfide by the assimilatory sulfite reductase. In the dissimilatory pathway APS is directly reduced to sulfite, and sulfite is further reduced to sulfide by the dissimilatory sulfite reductase. The capacity for oxidation of sulfur is quite widespread among bacteria and archaea, comprising phototrophs and chemolithoautotrophs. The SOX (sulfur-oxidation) system is a well-known sulfur oxidation pathway and is found in both photosynthetic and non-photosynthetic sulfur-oxidizing bacteria. Green sulfur bacteria and purple sulfur bacteria carry out anoxygenic photosynthesis with reduced sulfur compounds such as sulfide and elemental sulfur, as well as thiosulfate (in some species with the SOX system), as the electron donor for photoautotrophic growth. In some chemolithoautotrophic sulfur oxidizers (such as Thiobacillus denitrificans), it has been suggested that dissimilatory sulfur reduction enzymes operate in the reverse direction, forming a sulfur oxidation pathway from sulfite to APS and then to sulfate.

Assimilatory sulfate reduction, sulfate => H2S (module M00176, complete in this genome)
Step 1: Sulfate <=> Adenylyl sulfate. ATP + Sulfate <=> Diphosphate + Adenylyl sulfate (R00529, EC 2.7.7.4). Catalysed by sulfate adenylyltransferase subunit 1: cysN (K1X11_004225); sulfate adenylyltransferase subunit 2: cysD (K1X11_004215).
Step 2: Adenylyl sulfate => 3'-Phosphoadenylyl sulfate. ATP + Adenylyl sulfate <=> ADP + 3'-Phosphoadenylyl sulfate (R00509, EC 2.7.1.25). Catalysed by adenylylsulfate kinase: cysC (K1X11_004235).
Step 3: 3'-Phosphoadenylyl sulfate => Sulfite. Thioredoxin + 3'-Phosphoadenylyl sulfate <=> Thioredoxin disulfide + Sulfite + Adenosine 3',5'-bisphosphate (R02021, EC 1.8.4.8). Catalysed by phosphoadenosine phosphosulfate reductase: K1X11_007500.
Step 4: Sulfite <=> Hydrogen sulfide. Hydrogen sulfide + 3 NADP+ + 3 H2O <=> Sulfite + 3 NADPH + 3 H+ (R00858, EC 1.8.1.2). Catalysed by sulfite reductase (NADPH) flavoprotein alpha-component: K1X11_006055, K1X11_006380; sulfite reductase (NADPH) hemoprotein beta-component: K1X11_001775.

Cysteine biosynthesis, serine => cysteine (module M00021, complete in this genome)
Step 1: L-Serine => O-Acetyl-L-serine. L-Serine + Acetyl-CoA <=> O-Acetyl-L-serine + CoA (R00586, EC 2.3.1.30). Catalysed by serine O-acetyltransferase: K1X11_007135.
Step 2: O-Acetyl-L-serine + Hydrogen sulfide => L-Cysteine. O-Acetyl-L-serine + Hydrogen sulfide <=> L-Cysteine + Acetate (R00897, EC 2.5.1.47). Catalysed by cysteine synthase: K1X11_015685, K1X11_015695, cysK (K1X11_017095), cysK (K1X11_022365).

Further reactions
- 3'-Phosphoadenylyl sulfate => Adenylyl sulfate. 3'-Phosphoadenylyl sulfate + H2O <=> Adenylyl sulfate + Orthophosphate (R00508, EC 3.1.3.7). Catalysed by 3'(2'), 5'-bisphosphate nucleotidase: cysQ (K1X11_004230); bifunctional oligoribonuclease and PAP phosphatase NrnA: K1X11_000145.
- O-Succinyl-L-homoserine + Hydrogen sulfide => Succinate + L-Homocysteine. O-Succinyl-L-homoserine + Hydrogen sulfide <=> L-Homocysteine + Succinate (R01288, EC 2.5.1.48). Catalysed by cystathionine gamma-synthase: K1X11_016335, K1X11_017135.
- Thiosulfate => Sulfite. Thiosulfate + Cyanide ion <=> Sulfite + Thiocyanate (R01931, EC 2.8.1.1). Catalysed by thiosulfate/3-mercaptopyruvate sulfurtransferase: K1X11_020405.
- Thiosulfate <=> Hydrogen sulfide + Sulfite. Thiosulfate + Menaquinol <=> Sulfite + Hydrogen sulfide + Menaquinone (R10149, EC 1.8.5.5). Catalysed by thiosulfate reductase / polysulfide reductase chain A: K1X11_016010.
- L-Homoserine => O-Succinyl-L-homoserine. Succinyl-CoA + L-Homoserine <=> CoA + O-Succinyl-L-homoserine (R01777, EC 2.3.1.46). Catalysed by homoserine O-acetyltransferase/O-succinyltransferase: K1X11_016230.

Other genes on the map
- K1X11_022345: sulfate/thiosulfate transport system substrate-binding protein [K23163]
- cysT (K1X11_022350): sulfate ABC transporter permease subunit CysT [K02046]
- cysW (K1X11_022355): sulfate ABC transporter permease subunit CysW [K02047]
- K1X11_022360: sulfate/thiosulfate transport system ATP-binding protein [K02045; EC 7.3.2.3]

Compounds on the reference map, across all species
Acetate; Succinate; 3'-Phosphoadenylyl sulfate; Adenosine 3',5'-bisphosphate; Sulfate; L-Serine; L-Methionine; Acetaldehyde; Sulfur; Sulfite; L-Cysteine; L-Homocysteine; Adenylyl sulfate; Taurine; L-Homoserine; Hydrogen sulfide; Thiosulfate; Methanethiol; Acrylic acid; Dimethyl sulfide; Propenoyl-CoA; O-Acetyl-L-serine; 3-Hydroxypropanoate; O-Succinyl-L-homoserine; 4-Methylthio-2-oxobutanoic acid; Trithionate; Tetrathionate; S-Methyl-L-methionine; 2-(Methylthio)ethanesulfonate; S,S-Dimethyl-beta-propiothetin; 3-(Methylthio)propanoate; Dimethyl sulfone; Dimethyl sulfoxide; Methanesulfonic acid; Alkanesulfonate; S-Sulfanylglutathione; Polysulfide; 3-(Methylthio)propanoyl-CoA; 3-(Methylthio)acryloyl-CoA; (2R)-2-Hydroxy-4-(methylsulfanyl)butanoate; (2R)-4-(Dimethylsulfaniumyl)-2-hydroxybutanoate; Protein-trisulfide; 3-Aminopropyl(dimethyl)sulfanium; 3-Dimethylsulfoniopropionaldehyde

Modules complete in this genome
- Cysteine biosynthesis, serine => cysteine (M00021)
- Assimilatory sulfate reduction, sulfate => H2S (M00176)

Related pathways
- Glycine, serine and threonine metabolism; Cysteine and methionine metabolism; Propanoate metabolism; Methane metabolism; Other carbon fixation pathways
